MapMan bin: Protein homeostasis > ubiquitin-proteasome system > ubiquitin-fold protein deconjugation > ubiquitin deconjugation > OTU deubiquitinase activities > deubiquitinase (OTU6-12)
Species: Gossypium hirsutum
Database: MapMan bin assignment (PLAZA 5.0)
Identifier: 19.2.3.1.2.5
Parent bin: Protein homeostasis > ubiquitin-proteasome system > ubiquitin-fold protein deconjugation > ubiquitin deconjugation > OTU deubiquitinase activities

Genes assigned to this bin (23):
- Gohir.A04G072700
- Gohir.A05G294700
- Gohir.A09G096900
- Gohir.A07G232900
- Gohir.D05G295300
- Gohir.D09G096700
- Gohir.D07G240100
- Gohir.A07G111000
- Gohir.A03G031700
- Gohir.D09G144100
- Gohir.A13G231800
- Gohir.A09G148300
- Gohir.D05G283801
- Gohir.D12G070700
- Gohir.D07G190600
- Gohir.D04G004100
- Gohir.A05G411900
- Gohir.D04G111332
- Gohir.A07G183900
- Gohir.D05G283950
- Gohir.D03G136600
- Gohir.D04G111400
- Gohir.A12G072800
